Thiamine metabolism - Methanothermobacter marburgensis
KEGG pathway mmg00730
Organism: Methanothermobacter marburgensis (Prokaryotes > Archaea > Methanobacteriota > Methanothermobacter)
Genes are placed on KEGG's reference pathway by orthology. The organism may not use every step.
Class: Metabolism > Metabolism of cofactors and vitamins

## Thiamine biosynthesis, archaea, AIR (+ NAD+) => TMP/TPP (module M00896, complete in this genome)
1. Glycine + NAD+ => ADP-5-ethyl-4-methylthiazole-2-carboxylate. NAD+ + Glycine + Hydrogen sulfide <=> Nicotinamide + ADP-5-ethyl-4-methylthiazole-2-carboxylate + 3 H2O (R12026, EC 2.4.2.59). Catalysed by sulfide-dependent adenosine diphosphate thiazole synthase: MTBMA_c02060.
2. ADP-5-ethyl-4-methylthiazole-2-carboxylate => 2-(2-Carboxy-4-methylthiazol-5-yl)ethyl phosphate. Reaction R10711. No gene is listed for this step.
3. New starting compound: Aminoimidazole ribotide => 4-Amino-2-methyl-5-(phosphooxymethyl)pyrimidine. Aminoimidazole ribotide + S-Adenosyl-L-methionine <=> 4-Amino-2-methyl-5-(phosphooxymethyl)pyrimidine + 5'-Deoxyadenosine + L-Methionine + Formate + CO (R03472, EC 4.1.99.17). Catalysed by phosphomethylpyrimidine synthase: thiC1 (MTBMA_c01290), thiC2 (MTBMA_c01620).
4. 4-Amino-2-methyl-5-(phosphooxymethyl)pyrimidine => 4-Amino-5-hydroxymethyl-2-methylpyrimidine diphosphate. ATP + 4-Amino-2-methyl-5-(phosphooxymethyl)pyrimidine <=> ADP + 4-Amino-5-hydroxymethyl-2-methylpyrimidine diphosphate (R04509, EC 2.7.4.7). Catalysed by hydroxymethylpyrimidine/phosphomethylpyrimidine kinase: thiD1 (MTBMA_c09940).
5. 4-Amino-5-hydroxymethyl-2-methylpyrimidine diphosphate + 2-(2-Carboxy-4-methylthiazol-5-yl)ethyl phosphate => Thiamin monophosphate. 4-Amino-5-hydroxymethyl-2-methylpyrimidine diphosphate + 2-(2-Carboxy-4-methylthiazol-5-yl)ethyl phosphate <=> Thiamin monophosphate + Diphosphate + CO2 (R10712, EC 2.5.1.3). Catalysed by thiamine-phosphate diphosphorylase: thiD2 (MTBMA_c12580).
6. Thiamin monophosphate => Thiamin diphosphate. ATP + Thiamin monophosphate <=> ADP + Thiamin diphosphate (R00617, EC 2.7.4.16). Catalysed by thiamine-monophosphate kinase: thiL (MTBMA_c17820).

## Further reactions
* Adenylyl-[sulfur-carrier protein] => Thiocarboxy-[sulfur-carrier protein]. [Enzyme]-S-sulfanylcysteine + Adenylyl-[sulfur-carrier protein] + Reduced acceptor <=> AMP + Thiocarboxy-[sulfur-carrier protein] + [Enzyme]-cysteine + Acceptor (R07461, EC 2.8.1.4). Catalysed by tRNA uracil 4-sulfurtransferase: thiI (MTBMA_c02640).
* 4-Amino-5-hydroxymethyl-2-methylpyrimidine => 4-Amino-2-methyl-5-(phosphooxymethyl)pyrimidine. ATP + 4-Amino-5-hydroxymethyl-2-methylpyrimidine <=> ADP + 4-Amino-2-methyl-5-(phosphooxymethyl)pyrimidine (R03471, EC 2.7.1.49). Catalysed by hydroxymethylpyrimidine/phosphomethylpyrimidine kinase: thiD1.
* 4-Amino-5-hydroxymethyl-2-methylpyrimidine diphosphate + 4-Methyl-5-(2-phosphooxyethyl)thiazole => Thiamin monophosphate. 4-Amino-5-hydroxymethyl-2-methylpyrimidine diphosphate + 4-Methyl-5-(2-phosphooxyethyl)thiazole <=> Diphosphate + Thiamin monophosphate (R03223, EC 2.5.1.3). Catalysed by thiamine-phosphate diphosphorylase: thiD2.
* Thiamin diphosphate => Thiamin monophosphate. Thiamin diphosphate + H2O <=> Thiamin monophosphate + Orthophosphate (R00615, EC 3.6.1.15). Catalysed by nucleoside-triphosphatase: MTBMA_c14560.
* Thiamin diphosphate => Thiamin triphosphate. Thiamin diphosphate + ADP <=> Thiamin triphosphate + AMP (R11319, EC 2.7.4.3). Catalysed by adenylate kinase: adk (MTBMA_c02420), adkA (MTBMA_c05160).

## Modules complete in this genome
* Thiamine biosynthesis, archaea, AIR (+ NAD+) => TMP/TPP (M00896)
